Ascorbate and aldarate metabolism - Neobacillus mesonae
KEGG pathway nmk00053
Organism: Neobacillus mesonae (Prokaryotes > Bacteria > Bacilli > Neobacillus)
Projected from a reference pathway through KEGG orthologs, so not all of it need apply to this organism.
Class: Metabolism > Carbohydrate metabolism

UDP-GlcA/GalA biosynthesis, UDP-Glc => UDP-GlcA => UDP-GalA (module M00999, complete in this genome)
1. UDP-glucose => UDP-glucuronate. UDP-glucose + H2O + 2 NAD+ <=> UDP-glucuronate + 2 NADH + 2 H+ (R00286, EC 1.1.1.22). Catalysed by UDPglucose 6-dehydrogenase: CHR53_03910, CHR53_23655, CHR53_24280.
2. UDP-glucuronate <=> UDP-D-galacturonate (R01385, EC 5.1.3.6). Catalysed by UDP-glucuronate 4-epimerase: CHR53_11555.

Further reactions
- Ascorbate => L-Ascorbate 6-phosphate. Protein N(pi)-phospho-L-histidine + Ascorbate <=> Protein histidine + L-Ascorbate 6-phosphate (R07671, EC 2.7.1.194). Catalysed by ascorbate PTS system EIIA or EIIAB component: CHR53_15255.
- D-Glucuronolactone <=> D-Glucarate. D-Glucuronolactone + NAD+ + 2 H2O <=> D-Glucarate + NADH + H+ (R02957, EC 1.2.1.3). Catalysed by aldehyde dehydrogenase (NAD+): CHR53_13120, CHR53_13760, CHR53_16380, CHR53_20300.
- 2,5-Dioxopentanoate <=> 2-Oxoglutarate. 2,5-Dioxopentanoate + NADP+ + H2O <=> 2-Oxoglutarate + NADPH + H+ (R00264, EC 1.2.1.3). Catalysed by aldehyde dehydrogenase (NAD+): CHR53_13120, CHR53_13760, CHR53_16380, CHR53_20300.
- 2-Dehydro-3-deoxy-D-xylonate <=> 2,5-Dioxopentanoate. 2-Dehydro-3-deoxy-D-xylonate <=> 2,5-Dioxopentanoate + H2O (R09186, EC 4.2.1.141). Catalysed by 2-dehydro-3-deoxy-D-arabinonate dehydratase: CHR53_12340.

Modules complete in this genome
- UDP-GlcA/GalA biosynthesis, UDP-Glc => UDP-GlcA => UDP-GalA (M00999)
